One subsystem of EMBL GEMs Treponema primitia ZAS 2, a genome-scale metabolic model of Treponema primitia ZAS 2: 110 reactions and 32 genes.
The model file names no subsystems; reactions are grouped by the subsystem or pathway that their identifiers have in BiGG, VMH, KEGG or MetaCyc, so a group may be only a fragment of its pathway.

reaction | equation | compartment | EC | gene rule | PMID
3-oxoacyl-[acyl-carrier-protein] reductase (n-C4:0) | Acetoacetyl-ACP + H+ + Nicotinamide adenine dinucleotide phosphate - reduced ⇌ (3R)-3-Hydroxyacyl-[acyl-carrier protein] + Nicotinamide adenine dinucleotide phosphate | cytosol | 1.1.1.100 | WP_015708803.1 | -
3-hydroxyacyl-[acyl-carrier-protein] dehydratase (n-C4:0) | (3R)-3-Hydroxyacyl-[acyl-carrier protein] → But-2-enoyl-[acyl-carrier protein] + H2O | cytosol | 4.2.1.58 | WP_015708805.1 | -
Enoyl-[acyl-carrier-protein] reductase (NADH) (n-C4:0) | But-2-enoyl-[acyl-carrier protein] + H+ + Nicotinamide adenine dinucleotide - reduced → Butyryl-ACP (n-C4:0ACP) + Nicotinamide adenine dinucleotide | cytosol | 2.3.1.- | - | -
3-oxoacyl-[acyl-carrier-protein] synthase (n-C6:0) | Butyryl-ACP (n-C4:0ACP) + H+ + Malonyl-[acyl-carrier protein] → 3-Oxohexanoyl-[acyl-carrier protein] + Acyl carrier protein + CO2 | cytosol | 2.3.1.86 | WP_015708804.1 or WP_041611201.1 | -
3-oxoacyl-[acyl-carrier-protein] reductase (n-C6:0) | 3-Oxohexanoyl-[acyl-carrier protein] + H+ + Nicotinamide adenine dinucleotide phosphate - reduced ⇌ (R)-3-Hydroxyhexanoyl-[acyl-carrier protein] + Nicotinamide adenine dinucleotide phosphate | cytosol | 2.3.1.86 | WP_015708803.1 | -
3-hydroxyacyl-[acyl-carrier-protein] dehydratase (n-C6:0) | (R)-3-Hydroxyhexanoyl-[acyl-carrier protein] → H2O + Trans-Hex-2-enoyl-[acyl-carrier protein] | cytosol | 4.2.1.59 | WP_015708805.1 | -
Enoyl-[acyl-carrier-protein] reductase (NADH) (n-C6:0) | H+ + Nicotinamide adenine dinucleotide - reduced + Trans-Hex-2-enoyl-[acyl-carrier protein] → Hexanoyl-ACP (n-C6:0ACP) + Nicotinamide adenine dinucleotide | cytosol | 2.3.1.- | - | -
3-oxoacyl-[acyl-carrier-protein] synthase (n-C8:0) | H+ + Hexanoyl-ACP (n-C6:0ACP) + Malonyl-[acyl-carrier protein] → 3-Oxooctanoyl-[acyl-carrier protein] + Acyl carrier protein + CO2 | cytosol | 2.3.1.86 | WP_015708804.1 or WP_041611201.1 | -
3-oxoacyl-[acyl-carrier-protein] reductase (n-C8:0) | 3-Oxooctanoyl-[acyl-carrier protein] + H+ + Nicotinamide adenine dinucleotide phosphate - reduced ⇌ (R)-3-Hydroxyoctanoyl-[acyl-carrier protein] + Nicotinamide adenine dinucleotide phosphate | cytosol | 2.3.1.86 | WP_015708803.1 | -
3-hydroxyacyl-[acyl-carrier-protein] dehydratase (n-C8:0) | (R)-3-Hydroxyoctanoyl-[acyl-carrier protein] → H2O + Trans-Oct-2-enoyl-[acyl-carrier protein] | cytosol | 4.2.1.59 | WP_015708805.1 | -
Enoyl-[acyl-carrier-protein] reductase (NADH) (n-C8:0) | H+ + Nicotinamide adenine dinucleotide - reduced + Trans-Oct-2-enoyl-[acyl-carrier protein] → Nicotinamide adenine dinucleotide + Octanoyl-ACP (n-C8:0ACP) | cytosol | 2.3.1.- | - | -
3-oxoacyl-[acyl-carrier-protein] synthase (n-C10:0) | H+ + Malonyl-[acyl-carrier protein] + Octanoyl-ACP (n-C8:0ACP) → 3-Oxodecanoyl-[acyl-carrier protein] + Acyl carrier protein + CO2 | cytosol | 2.3.1.86 | WP_015708804.1 or WP_041611201.1 | -
3-oxoacyl-[acyl-carrier-protein] reductase (n-C10:0) | 3-Oxodecanoyl-[acyl-carrier protein] + H+ + Nicotinamide adenine dinucleotide phosphate - reduced ⇌ (R)-3-Hydroxydecanoyl-[acyl-carrier protein] + Nicotinamide adenine dinucleotide phosphate | cytosol | 2.3.1.86 | WP_015708803.1 | -
3-hydroxyacyl-[acyl-carrier-protein] dehydratase (n-C10:0) | (R)-3-Hydroxydecanoyl-[acyl-carrier protein] → H2O + Trans-Dec-2-enoyl-[acyl-carrier protein] | cytosol | 4.2.1.59 | WP_015708805.1 | -
Trans-2-decenoyl-ACP isomerase | Trans-Dec-2-enoyl-[acyl-carrier protein] ⇌ Cis-dec-3-enoyl-[acyl-carrier protein] (n-C10:1) | cytosol | - | WP_015708805.1 | -
3-oxoacyl-[acyl-carrier-protein] synthase (n-C12:1) | Cis-dec-3-enoyl-[acyl-carrier protein] (n-C10:1) + H+ + Malonyl-[acyl-carrier protein] → 3-oxo-cis-dodec-5-enoyl-[acyl-carrier protein] + Acyl carrier protein + CO2 | cytosol | 2.3.1.41 | WP_015708804.1 or WP_041611201.1 | -
3-oxoacyl-[acyl-carrier-protein] reductase (n-C12:1) | 3-oxo-cis-dodec-5-enoyl-[acyl-carrier protein] + H+ + Nicotinamide adenine dinucleotide phosphate - reduced → (R)-3-hydroxy-cis-dodec-5-enoyl-[acyl-carrier protein] + Nicotinamide adenine dinucleotide phosphate | cytosol | 1.1.1.100 | WP_015708803.1 | -
3-hydroxyacyl-[acyl-carrier-protein] dehydratase (n-C12:1) | (R)-3-hydroxy-cis-dodec-5-enoyl-[acyl-carrier protein] → H2O + Trans-3-cis-5-dodecenoyl-[acyl-carrier protein] | cytosol | 4.2.1.61 | WP_015708805.1 | -
Enoyl-[acyl-carrier-protein] reductase (NADH) (n-C12:1) | H+ + Nicotinamide adenine dinucleotide - reduced + Trans-3-cis-5-dodecenoyl-[acyl-carrier protein] → Cis-dodec-5-enoyl-[acyl-carrier protein] (n-C12:1) + Nicotinamide adenine dinucleotide | cytosol | 1.3.1.9 | - | -
3-oxoacyl-[acyl-carrier-protein] synthase (n-C14:1) | Cis-dodec-5-enoyl-[acyl-carrier protein] (n-C12:1) + H+ + Malonyl-[acyl-carrier protein] → 3-oxo-cis-myristol-7-eoyl-[acyl-carrier protein] + Acyl carrier protein + CO2 | cytosol | 2.3.1.41 | WP_015708804.1 or WP_041611201.1 | -
3-oxoacyl-[acyl-carrier-protein] reductase (n-C14:1) | 3-oxo-cis-myristol-7-eoyl-[acyl-carrier protein] + H+ + Nicotinamide adenine dinucleotide phosphate - reduced → (R)-3-hydroxy-cis-myristol-7-eoyl-[acyl-carrier protein] + Nicotinamide adenine dinucleotide phosphate | cytosol | 1.1.1.100 | WP_015708803.1 | -
3-hydroxyacyl-[acyl-carrier-protein] dehydratase (n-C14:1) | (R)-3-hydroxy-cis-myristol-7-eoyl-[acyl-carrier protein] → H2O + Trans-3-cis-7-myristoleoyl-[acyl-carrier protein] | cytosol | 4.2.1.61 | WP_015708805.1 | -
Enoyl-[acyl-carrier-protein] reductase (NADH) (n-C14:1) | H+ + Nicotinamide adenine dinucleotide - reduced + Trans-3-cis-7-myristoleoyl-[acyl-carrier protein] → Nicotinamide adenine dinucleotide + Cis-tetradec-7-enoyl-[acyl-carrier protein] (n-C14:1) | cytosol | 1.3.1.9 | - | -
3-oxoacyl-[acyl-carrier-protein] synthase (n-C16:1) | H+ + Malonyl-[acyl-carrier protein] + Cis-tetradec-7-enoyl-[acyl-carrier protein] (n-C14:1) → 3-oxo-cis-palm-9-eoyl-[acyl-carrier protein] + Acyl carrier protein + CO2 | cytosol | 2.3.1.41 | WP_015708804.1 or WP_041611201.1 | -
3-oxoacyl-[acyl-carrier-protein] reductase (n-C16:1) | 3-oxo-cis-palm-9-eoyl-[acyl-carrier protein] + H+ + Nicotinamide adenine dinucleotide phosphate - reduced → (R)-3-hydroxy-cis-palm-9-eoyl-[acyl-carrier protein] + Nicotinamide adenine dinucleotide phosphate | cytosol | 1.1.1.100 | WP_015708803.1 | -
3-hydroxyacyl-[acyl-carrier-protein] dehydratase (n-C16:1) | (R)-3-hydroxy-cis-palm-9-eoyl-[acyl-carrier protein] → H2O + Trans-3-cis-9-palmitoleoyl-[acyl-carrier protein] | cytosol | 4.2.1.61 | WP_015708805.1 | -
Enoyl-[acyl-carrier-protein] reductase (NADH) (n-C16:1) | H+ + Nicotinamide adenine dinucleotide - reduced + Trans-3-cis-9-palmitoleoyl-[acyl-carrier protein] → Cis-hexadec-9-enoyl-[acyl-carrier protein] (n-C16:1) + Nicotinamide adenine dinucleotide | cytosol | 1.3.1.9 | - | -
3-oxoacyl-[acyl-carrier-protein] synthase (n-C18:1) | H+ + Cis-hexadec-9-enoyl-[acyl-carrier protein] (n-C16:1) + Malonyl-[acyl-carrier protein] → 3-oxo-cis-vacc-11-enoyl-[acyl-carrier protein] + Acyl carrier protein + CO2 | cytosol | 2.3.1.179 | WP_015708804.1 or WP_041611201.1 | -
3-oxoacyl-[acyl-carrier-protein] reductase (n-C18:1) | 3-oxo-cis-vacc-11-enoyl-[acyl-carrier protein] + H+ + Nicotinamide adenine dinucleotide phosphate - reduced → (R)-3-hydroxy-cis-vacc-11-enoyl-[acyl-carrier protein] + Nicotinamide adenine dinucleotide phosphate | cytosol | 1.1.1.100 | WP_015708803.1 | -
3-hydroxyacyl-[acyl-carrier-protein] dehydratase (n-C18:1) | (R)-3-hydroxy-cis-vacc-11-enoyl-[acyl-carrier protein] → H2O + Trans-3-cis-11-vacceoyl-[acyl-carrier protein] | cytosol | 4.2.1.61 | WP_015708805.1 | -
Enoyl-[acyl-carrier-protein] reductase (NADH) (n-C18:1) | H+ + Nicotinamide adenine dinucleotide - reduced + Trans-3-cis-11-vacceoyl-[acyl-carrier protein] → Nicotinamide adenine dinucleotide + Cis-octadec-11-enoyl-[acyl-carrier protein] (n-C18:1) | cytosol | 1.3.1.9 | - | -
Acyl-[acyl-carrier-protein] synthetase (n-C14:0) | Acyl carrier protein + ATP + Tetradecanoate (n-C14:0) → AMP + Myristoyl-ACP (n-C14:0ACP) + Diphosphate | cytosol | 6.2.1.20 | WP_015709073.1 | -
3-oxoacyl-[acyl-carrier-protein] synthase (n-C16:0) | H+ + Malonyl-[acyl-carrier protein] + Myristoyl-ACP (n-C14:0ACP) → 3-Oxohexadecanoyl-[acyl-carrier protein] + Acyl carrier protein + CO2 | cytosol | 2.3.1.86 | WP_015708804.1 or WP_041611201.1 | -
3-oxoacyl-[acyl-carrier-protein] reductase (n-C16:0) | 3-Oxohexadecanoyl-[acyl-carrier protein] + H+ + Nicotinamide adenine dinucleotide phosphate - reduced ⇌ R-3-hydroxypalmitoyl-[acyl-carrier protein] + Nicotinamide adenine dinucleotide phosphate | cytosol | 2.3.1.86 | WP_015708803.1 | -
3-hydroxyacyl-[acyl-carrier-protein] dehydratase (n-C16:0) | R-3-hydroxypalmitoyl-[acyl-carrier protein] → H2O + Trans-Hexadec-2-enoyl-[acyl-carrier protein] | cytosol | 4.2.1.59 | WP_015708805.1 | -
Enoyl-[acyl-carrier-protein] reductase (NADH) (n-C16:0) | H+ + Nicotinamide adenine dinucleotide - reduced + Trans-Hexadec-2-enoyl-[acyl-carrier protein] → Nicotinamide adenine dinucleotide + Palmitoyl-ACP (n-C16:0ACP) | cytosol | 1.3.1.9 | - | -
3-oxoacyl-[acyl-carrier-protein] synthase (n-C18:0) | H+ + Malonyl-[acyl-carrier protein] + Palmitoyl-ACP (n-C16:0ACP) → 3-Oxooctadecanoyl-[acyl-carrier protein] + Acyl carrier protein + CO2 | cytosol | 2.3.1.41 | WP_015708804.1 or WP_041611201.1 | -
3-oxoacyl-[acyl-carrier-protein] reductase (n-C18:0) | 3-Oxooctadecanoyl-[acyl-carrier protein] + H+ + Nicotinamide adenine dinucleotide phosphate - reduced ⇌ (R)-3-Hydroxyoctadecanoyl-[acyl-carrier protein] + Nicotinamide adenine dinucleotide phosphate | cytosol | 1.1.1.100 | WP_015708803.1 | -
3-hydroxyacyl-[acyl-carrier-protein] dehydratase (n-C18:0) | (R)-3-Hydroxyoctadecanoyl-[acyl-carrier protein] → H2O + Trans-octadec-2-enoyl-[acyl-carrier protein] | cytosol | 4.2.1.61 | WP_015708805.1 | -
Enoyl-[acyl-carrier-protein] reductase (NADH) (n-C18:0) | H+ + Nicotinamide adenine dinucleotide - reduced + Trans-octadec-2-enoyl-[acyl-carrier protein] → Nicotinamide adenine dinucleotide + Octadecanoyl-ACP (n-C18:0ACP) | cytosol | 1.3.1.9 | - | -
Acyl-[acyl-carrier-protein] synthetase  (n-C14:1) | Acyl carrier protein + ATP + Tetradecenoate (n-C14:1) → AMP + Diphosphate + Cis-tetradec-7-enoyl-[acyl-carrier protein] (n-C14:1) | cytosol | 6.2.1.20 | WP_015709073.1 | -
Acyl-[acyl-carrier-protein] synthetase  (n-C16:0) | Acyl carrier protein + ATP + Hexadecanoate (n-C16:0) → AMP + Palmitoyl-ACP (n-C16:0ACP) + Diphosphate | cytosol | 6.2.1.20 | WP_015709073.1 | -
Acyl-[acyl-carrier-protein] synthetase  (n-C16:1) | Acyl carrier protein + ATP + Hexadecenoate (n-C16:1) → AMP + Cis-hexadec-9-enoyl-[acyl-carrier protein] (n-C16:1) + Diphosphate | cytosol | - | WP_015709073.1 | -
Acyl-[acyl-carrier-protein] synthetase  (n-C18:1) | Acyl carrier protein + ATP + Octadecenoate (n-C18:1) → AMP + Cis-octadec-11-enoyl-[acyl-carrier protein] (n-C18:1) + Diphosphate | cytosol | - | WP_015709073.1 | -
Acyl-[acyl-carrier-protein] synthetase  (n-C18:0) | Acyl carrier protein + ATP + Octadecanoate (n-C18:0) → AMP + Octadecanoyl-ACP (n-C18:0ACP) + Diphosphate | cytosol | 6.2.1.20 | WP_015709073.1 | -
Acyl-[acyl-carrier-protein] synthetase  (n-C12:0) | Acyl carrier protein + ATP + Dodecanoate (n-C12:0) → AMP + Dodecanoyl-ACP (n-C12:0ACP) + Diphosphate | cytosol | 6.2.1. | WP_015709073.1 | -
3-oxoacyl-[acyl-carrier-protein] synthase (n-C14:0) | Dodecanoyl-ACP (n-C12:0ACP) + H+ + Malonyl-[acyl-carrier protein] → 3-Oxotetradecanoyl-[acyl-carrier protein] + Acyl carrier protein + CO2 | cytosol | 2.3.1.86 | WP_015708804.1 or WP_041611201.1 | -
3-oxoacyl-[acyl-carrier-protein] reductase (n-C14:0) | 3-Oxotetradecanoyl-[acyl-carrier protein] + H+ + Nicotinamide adenine dinucleotide phosphate - reduced ⇌ (R)-3-Hydroxytetradecanoyl-[acyl-carrier protein] + Nicotinamide adenine dinucleotide phosphate | cytosol | 2.3.1.86 | WP_015708803.1 | -
3-hydroxyacyl-[acyl-carrier-protein] dehydratase (n-C14:0) | (R)-3-Hydroxytetradecanoyl-[acyl-carrier protein] → H2O + Trans-Tetradec-2-enoyl-[acyl-carrier protein] | cytosol | 4.2.1.59 | WP_015708805.1 | -
Enoyl-[acyl-carrier-protein] reductase (NADH) (n-C14:0) | H+ + Nicotinamide adenine dinucleotide - reduced + Trans-Tetradec-2-enoyl-[acyl-carrier protein] → Myristoyl-ACP (n-C14:0ACP) + Nicotinamide adenine dinucleotide | cytosol | 2.3.1.- | - | -
Acyl-[acyl-carrier-protein] synthetase  (n-C10:0) | Acyl carrier protein + ATP + Decanoate (n-C10:0) → AMP + Decanoyl-ACP (n-C10:0ACP) + Diphosphate | cytosol | 6.2.1.20 | WP_015709073.1 | -
3-oxoacyl-[acyl-carrier-protein] synthase (n-C12:0) | Decanoyl-ACP (n-C10:0ACP) + H+ + Malonyl-[acyl-carrier protein] → 3-Oxododecanoyl-[acyl-carrier protein] + Acyl carrier protein + CO2 | cytosol | 2.3.1.86 | WP_015708804.1 or WP_041611201.1 | -
3-oxoacyl-[acyl-carrier-protein] reductase (n-C12:0) | 3-Oxododecanoyl-[acyl-carrier protein] + H+ + Nicotinamide adenine dinucleotide phosphate - reduced ⇌ (R)-3-Hydroxydodecanoyl-[acyl-carrier protein] + Nicotinamide adenine dinucleotide phosphate | cytosol | 2.3.1.86 | WP_015708803.1 | -
3-hydroxyacyl-[acyl-carrier-protein] dehydratase (n-C12:0) | (R)-3-Hydroxydodecanoyl-[acyl-carrier protein] → H2O + Trans-Dodec-2-enoyl-[acyl-carrier protein] | cytosol | 4.2.1.59 | WP_015708805.1 | -
Enoyl-[acyl-carrier-protein] reductase (NADH) (n-C12:0) | H+ + Nicotinamide adenine dinucleotide - reduced + Trans-Dodec-2-enoyl-[acyl-carrier protein] → Dodecanoyl-ACP (n-C12:0ACP) + Nicotinamide adenine dinucleotide | cytosol | 2.3.1.- | - | -
Acyl-[acyl-carrier-protein] synthetase  (n-C8:0) | Acyl carrier protein + ATP + Octanoate (n-C8:0) → AMP + Octanoyl-ACP (n-C8:0ACP) + Diphosphate | cytosol | 6.2.1. | WP_015709073.1 | -
Fatty-acyl-ACP hydrolase | H2O + Octanoyl-ACP (n-C8:0ACP) → Acyl carrier protein + H+ + Octanoate (n-C8:0) | cytosol | 3.1.2.21 | - | -
D-alanine-D-alanine ligase (reversible) | 2 D-Alanine + ATP ⇌ ADP + D-Alanyl-D-alanine + H+ + Phosphate | cytosol | 6.3.2.4 | WP_015707747.1 or WP_015709641.1 | -
UDP-N-acetylmuramoyl-L-alanyl-D-glutamyl-meso-2,6-diaminopimeloyl-D-alanyl-D-alanine synthetase | D-Alanyl-D-alanine + ATP + UDP-N-acetylmuramoyl-L-alanyl-D-gamma-glutamyl-meso-2,6-diaminopimelate → ADP + H+ + Phosphate + UDP-N-acetylmuramoyl-L-alanyl-D-glutamyl-meso-2,6-diaminopimeloyl-D-alanyl-D-alanine | cytosol | 6.3.2.10 | WP_015709640.1 | -
Phospho-N-acetylmuramoyl-pentapeptide-transferase (meso-2,6-diaminopimelate) | Undecaprenyl phosphate + UDP-N-acetylmuramoyl-L-alanyl-D-glutamyl-meso-2,6-diaminopimeloyl-D-alanyl-D-alanine → Undecaprenyl-diphospho-N-acetylmuramoyl-L-alanyl-D-glutamyl-meso-2,6-diaminopimeloyl-D-alanyl-D-alanine + UMP | cytosol | 2.7.8.13 | WP_015707639.1 | -
UDP-N-acetylglucosamine-N-acetylmuramyl-(pentapeptide)pyrophosphoryl-undecaprenol N-acetylglucosamine transferase | UDP-N-acetyl-D-glucosamine + Undecaprenyl-diphospho-N-acetylmuramoyl-L-alanyl-D-glutamyl-meso-2,6-diaminopimeloyl-D-alanyl-D-alanine → H+ + Undecaprenyl-diphospho-N-acetylmuramoyl-(N-acetylglucosamine)-L-ala-D-glu-meso-2,6-diaminopimeloyl-D-ala-D-ala + UDP | cytosol | 2.4.1.227 | WP_015707969.1 | -
Ethanolamine ammonia-lyase | Ethanolamine → Acetaldehyde + Ammonium | cytosol | 4.3.1.7 | - | -
Fatty-acid-CoA ligase (decanoate transport via vectoral Co-A coupling) | ATP [cytosol] + Coenzyme A [cytosol] + Decanoate (n-C10:0) [periplasm] + H+ [periplasm] → AMP [cytosol] + Decanoyl-CoA (n-C10:0CoA) [cytosol] + H+ [cytosol] + Diphosphate [cytosol] | several | - | WP_015709073.1 | -
Fatty-acid-CoA thioesterase (decanoate) | Decanoyl-CoA (n-C10:0CoA) + H2O → Coenzyme A + Decanoate (n-C10:0) + H+ | cytosol | 3.1.2.2 | - | -
Fatty-acid-CoA ligase (dodecanoate transport via vectoral Co-A coupling) | ATP [cytosol] + Coenzyme A [cytosol] + Dodecanoate (n-C12:0) [periplasm] + H+ [periplasm] → AMP [cytosol] + Dodecanoyl-CoA (n-C12:0CoA) [cytosol] + H+ [cytosol] + Diphosphate [cytosol] | several | - | WP_015709073.1 | -
Fatty-acid-CoA thioesterase (dodecanoate) | Dodecanoyl-CoA (n-C12:0CoA) + H2O → Coenzyme A + Dodecanoate (n-C12:0) + H+ | cytosol | 3.1.2.2 | - | -
Fatty-acid-CoA ligase (tetradecanoate transport via vectoral Co-A coupling) | ATP [cytosol] + Coenzyme A [cytosol] + H+ [periplasm] + Tetradecanoate (n-C14:0) [periplasm] → AMP [cytosol] + H+ [cytosol] + Diphosphate [cytosol] + Tetradecanoyl-CoA (n-C14:0CoA) [cytosol] | several | - | WP_015709073.1 | -
Fatty-acid-CoA ligase (tetradecenoate transport via vectoral Co-A coupling) | ATP [cytosol] + Coenzyme A [cytosol] + H+ [periplasm] + Tetradecenoate (n-C14:1) [periplasm] → AMP [cytosol] + H+ [cytosol] + Diphosphate [cytosol] + Tetradecenoyl-CoA (n-C14:1CoA) [cytosol] | several | - | WP_015709073.1 | -
Fatty-acid-CoA thioesterase (tetradecenoate) | H2O + Tetradecenoyl-CoA (n-C14:1CoA) → Coenzyme A + H+ + Tetradecenoate (n-C14:1) | cytosol | - | - | -
Fatty-acid-CoA ligase (hexadecanoate transport via vectoral Co-A coupling) | ATP [cytosol] + Coenzyme A [cytosol] + H+ [periplasm] + Hexadecanoate (n-C16:0) [periplasm] → AMP [cytosol] + H+ [cytosol] + Palmitoyl-CoA (n-C16:0CoA) [cytosol] + Diphosphate [cytosol] | several | - | WP_015709073.1 | -
Fatty-acid-CoA thioesterase (hexadecanoate) | H2O + Palmitoyl-CoA (n-C16:0CoA) → Coenzyme A + H+ + Hexadecanoate (n-C16:0) | cytosol | 3.1.2.22 | - | -
Fatty-acid-CoA ligase (hexadecenoate transport via vectoral Co-A coupling) | ATP [cytosol] + Coenzyme A [cytosol] + H+ [periplasm] + Hexadecenoate (n-C16:1) [periplasm] → AMP [cytosol] + H+ [cytosol] + Hexadecenoyl-CoA (n-C16:1CoA) [cytosol] + Diphosphate [cytosol] | several | - | WP_015709073.1 | -
Fatty-acid-CoA thioesterase (hexadecenoate) | H2O + Hexadecenoyl-CoA (n-C16:1CoA) → Coenzyme A + H+ + Hexadecenoate (n-C16:1) | cytosol | - | - | -
Fatty-acid-CoA ligase (octadecanoate transport via vectoral Co-A coupling) | ATP [cytosol] + Coenzyme A [cytosol] + H+ [periplasm] + Octadecanoate (n-C18:0) [periplasm] → AMP [cytosol] + H+ [cytosol] + Diphosphate [cytosol] + Stearoyl-CoA (n-C18:0CoA) [cytosol] | several | - | WP_015709073.1 | -
Fatty-acid-CoA thioesterase (octadecanoate) | H2O + Stearoyl-CoA (n-C18:0CoA) → Coenzyme A + H+ + Octadecanoate (n-C18:0) | cytosol | 3.1.2.2 | - | -
Fatty-acid-CoA ligase (octadecenoate transport via vectoral Co-A coupling) | ATP [cytosol] + Coenzyme A [cytosol] + H+ [periplasm] + Octadecenoate (n-C18:1) [periplasm] → AMP [cytosol] + H+ [cytosol] + Octadecenoyl-CoA (n-C18:1CoA) [cytosol] + Diphosphate [cytosol] | several | - | WP_015709073.1 | -
Fatty-acid-CoA thioesterase (octadecenoate) | H2O + Octadecenoyl-CoA (n-C18:1CoA) → Coenzyme A + H+ + Octadecenoate (n-C18:1) | cytosol | - | - | -
Fatty-acid-CoA ligase (hexanoate transport via vectoral Co-A coupling) | ATP [cytosol] + Coenzyme A [cytosol] + H+ [periplasm] + Hexanoate (n-C6:0) [periplasm] → AMP [cytosol] + H+ [cytosol] + Hexanoyl-CoA (n-C6:0CoA) [cytosol] + Diphosphate [cytosol] | several | - | WP_015709073.1 | -
Fatty-acid-CoA thioesterase (hexanoate) | H2O + Hexanoyl-CoA (n-C6:0CoA) → Coenzyme A + H+ + Hexanoate (n-C6:0) | cytosol | - | - | -
Fatty-acid-CoA ligase (octanoate transport via vectoral Co-A coupling) | ATP [cytosol] + Coenzyme A [cytosol] + H+ [periplasm] + Octanoate (n-C8:0) [periplasm] → AMP [cytosol] + H+ [cytosol] + Octanoyl-CoA (n-C8:0CoA) [cytosol] + Diphosphate [cytosol] | several | - | WP_015709073.1 | -
Fatty-acid-CoA thioesterase (octanoate) | H2O + Octanoyl-CoA (n-C8:0CoA) → Coenzyme A + H+ + Octanoate (n-C8:0) | cytosol | - | - | -
Glucosamine-1-phosphate N-acetyltransferase | Acetyl-CoA + D-Glucosamine 1-phosphate → N-Acetyl-D-glucosamine 1-phosphate + Coenzyme A + H+ | cytosol | 2.3.1.157 | - | -
UDP-N-acetylglucosamine diphosphorylase | N-Acetyl-D-glucosamine 1-phosphate + H+ + UTP → Diphosphate + UDP-N-acetyl-D-glucosamine | cytosol | 2.7.7.23 | - | -
UDP-N-acetylglucosamine 1-carboxyvinyltransferase | Phosphoenolpyruvate + UDP-N-acetyl-D-glucosamine → Phosphate + UDP-N-acetyl-3-O-(1-carboxyvinyl)-D-glucosamine | cytosol | 2.5.1.7 | WP_015706388.1 | -
UDP-N-acetylenolpyruvoylglucosamine reductase | H+ + Nicotinamide adenine dinucleotide phosphate - reduced + UDP-N-acetyl-3-O-(1-carboxyvinyl)-D-glucosamine → Nicotinamide adenine dinucleotide phosphate + UDP-N-acetylmuramate | cytosol | 1.3.1.98 | WP_015708159.1 | -
UDP-N-acetylmuramoyl-L-alanine synthetase | L-Alanine + ATP + UDP-N-acetylmuramate → ADP + H+ + Phosphate + UDP-N-acetylmuramoyl-L-alanine | cytosol | 6.3.2.8 | WP_015707791.1 | -
UDP-N-acetylmuramoyl-L-alanyl-D-glutamate synthetase | ATP + D-Glutamate + UDP-N-acetylmuramoyl-L-alanine → ADP + H+ + Phosphate + UDP-N-acetylmuramoyl-L-alanyl-D-glutamate | cytosol | 6.3.2.9 | WP_015709002.1 | -
UDP-N-acetylmuramoyl-L-alanyl-D-glutamyl-meso-2,6-diaminopimelate synthetase | Meso-2,6-Diaminoheptanedioate + ATP + UDP-N-acetylmuramoyl-L-alanyl-D-glutamate → ADP + H+ + Phosphate + UDP-N-acetylmuramoyl-L-alanyl-D-gamma-glutamyl-meso-2,6-diaminopimelate | cytosol | 6.3.2.13 | WP_015709005.1 | -
Alpha-D-glucose cytidylyltransferase | CTP + D-Glucose 1-phosphate + H+ ⇌ Diphosphate + CDP-glucose | cytosol | 2.7.7.33 | WP_015707831.1 | -
CDP glucose 4 6 dehydratase | CDP-glucose → H2O + CDP-4-dehydro-6-deoxy-D-glucose | cytosol | 4.2.1.45 | - | -
CDP 4 dehydro 6 deoxyglucose reductase | H+ + Nicotinamide adenine dinucleotide - reduced + CDP-4-dehydro-6-deoxy-D-glucose → H2O + Nicotinamide adenine dinucleotide + CDP-4-dehydro-3-6-dideoxy-D-glucose | cytosol | - | - | -
CDP abequose synthase | H+ + Nicotinamide adenine dinucleotide - reduced + CDP-4-dehydro-3-6-dideoxy-D-glucose → Nicotinamide adenine dinucleotide + CDP-abequose | cytosol | - | - | -
Abequosyl transferase | CDP-abequose + Undecaprenyl diphosphate galactose-rhamnose-mannose → CDP + H+ + Undecaprenyl diphosphate galactose-rhamnose-mannose-abequose | cytosol | - | - | -
O-antigen Acetyl-Transferase | Acetyl-CoA + Undecaprenyl diphosphate galactose-rhamnose-mannose-abequose → Coenzyme A + Undecaprenyl diphosphate galactose-rhamnose-mannose-abequose-acetyl | cytosol | - | - | -
Glucose-1-phosphate thymidylyltransferase | DTTP + D-Glucose 1-phosphate + H+ → DTDPglucose + Diphosphate | cytosol | 2.7.7.24 | WP_015707674.1 or WP_015707822.1 or WP_015707831.1 | -
DTDPglucose 4,6-dehydratase | DTDPglucose → DTDP-4-dehydro-6-deoxy-D-glucose + H2O | cytosol | 4.2.1.46 | WP_015707673.1 or WP_015707819.1 or WP_015709670.1 or WP_041611086.1 | -
DTDP-4-dehydrorhamnose 3,5-epimerase | DTDP-4-dehydro-6-deoxy-D-glucose → DTDP-4-dehydro-6-deoxy-L-mannose | cytosol | 5.1.3.13 | WP_015707821.1 or WP_015707828.1 | -
DTDP-4-dehydrorhamnose reductase | DTDP-4-dehydro-6-deoxy-L-mannose + H+ + Nicotinamide adenine dinucleotide phosphate - reduced → DTDP-L-rhamnose + Nicotinamide adenine dinucleotide phosphate | cytosol | 1.1.1.133 | WP_015707820.1 | -
Rhamnosyl transferase | DTDP-L-rhamnose + Undecaprenyl diphosphate galactose → DTDP + H+ + Undecaprenyl diphosphate galactose-rhamnose | cytosol | - | - | -
Mannosyl transferase | GDP-D-mannose + Undecaprenyl diphosphate galactose-rhamnose → GDP + H+ + Undecaprenyl diphosphate galactose-rhamnose-mannose | cytosol | - | - | -
Glutamine-fructose-6-phosphate transaminase | D-Fructose 6-phosphate + L-Glutamine → D-Glucosamine 6-phosphate + L-Glutamate | cytosol | 2.6.1.16 | WP_015708956.1 | -
Phosphoglucosamine mutase | D-Glucosamine 1-phosphate ⇌ D-Glucosamine 6-phosphate | cytosol | 5.4.2.10 | WP_015707503.1 | -
Glutamate racemase | D-Glutamate ⇌ L-Glutamate | cytosol | 5.1.1.3 | WP_015707948.1 | -
Mannose-1-phosphate guanylyltransferase (GDP) | GDP + H+ + D-Mannose 1-phosphate → GDP-D-mannose + Phosphate | cytosol | 2.7.7.22 | WP_015708896.1 | -
GDP-mannose mannosyl hydrolase | GDP-D-mannose + H2O → GDP + H+ + D-Mannose | cytosol | - | - | -
Myo-inositol 1-phosphatase | H2O + 1D-myo-Inositol 1-phosphate → Myo-Inositol + Phosphate | cytosol | 3.1.3.25 | WP_081468689.1 | -
Undecaprenyl-diphosphatase | H2O + Undecaprenyl diphosphate → H+ + Phosphate + Undecaprenyl phosphate | cytosol | - | WP_015709681.1 | -
Undecaprenol-phosphate galactosephosphotransferase | 2 H+ + Undecaprenyl phosphate + UDPgalactose → UMP + Undecaprenyl diphosphate galactose | cytosol | - | - | -
Undecaprenyl-diphosphatase (periplasm) | H2O + Undecaprenyl diphosphate → H+ + Phosphate + Undecaprenyl phosphate | extracellular space | - | WP_015709681.1 | -
UDPglucose 6-dehydrogenase | H2O + 2 Nicotinamide adenine dinucleotide + UDPglucose → 3 H+ + 2 Nicotinamide adenine dinucleotide - reduced + UDP-D-glucuronate | cytosol | 1.1.1.22 | WP_015707837.1 | -

Subsystem: Cell Envelope Biosynthesis